7-cyano-7-deazaguanine biosynthesis in Georgenia thermotolerans

Class: Purine metabolism. Proteins placed by automatic annotation (unreviewed entries).

Member: 6-carboxytetrahydropterin synthase (EC 4.1.2.50). Genes: GB883_16280 (A0A7J5UKY6)
  7,8-dihydroneopterin 3'-triphosphate + H2O = 6-carboxy-5,6,7,8-tetrahydropterin + triphosphate + acetaldehyde + 2 H(+) [RHEA:27966]
